A KEGG organism pathway
Organism: Vibrio paracholerae (Prokaryotes > Bacteria > other Gammaproteobacteria > Vibrio)
Genes are placed on KEGG's reference pathway by orthology. The organism may not use every step.

## Genes
recJ (SA104470976_00409): ssDNA exonuclease RecJ [K07462; EC 3.1.-.-]
ssb (SA104470976_02317): single-stranded DNA-binding protein [K03111]
recF (SA104470976_00003): recombination protein F [K03629]
recO (SA104470976_00368): DNA repair protein RecO [K03584]
recR (SA104470976_01715): recombination protein RecR [K06187]
recA (SA104470976_02185): recombinase A [K03553]
polA (SA104470976_02627): DNA polymerase I [K02335; EC 2.7.7.7]
ruvA (SA104470976_01559): Holliday junction DNA helicase RuvA [K03550]
ruvB (SA104470976_01558): holliday junction DNA helicase RuvB [K03551; EC 5.6.2.4]
ruvC (SA104470976_01560): crossover junction endodeoxyribonuclease RuvC [K01159; EC 3.1.21.10]
recG (SA104470976_00126): ATP-dependent DNA helicase RecG [K03655; EC 5.6.2.4]
recB (SA104470976_00498): exodeoxyribonuclease V beta subunit [K03582; EC 3.1.11.5]
recC (SA104470976_00497): exonuclease V subunit gamma [K03583; EC 3.1.11.5]
recD (SA104470976_00499): exodeoxyribonuclease V subunit alpha [K03581; EC 3.1.11.5]
dnaE (SA104470976_00567): DNA polymerase III subunit alpha [K02337; EC 2.7.7.7]
dnaN (SA104470976_00002): DNA polymerase III subunit beta [K02338; EC 2.7.7.7]
dnaX (SA104470976_01717): DNA polymerase III subunits gamma and tau [K02343; EC 2.7.7.7]
holA (SA104470976_01814): DNA polymerase III subunit delta [K02340; EC 2.7.7.7]
holB (SA104470976_00798): DNA polymerase III subunit delta' [K02341; EC 2.7.7.7]
dnaQ (SA104470976_00578): DNA polymerase III subunit epsilon [K02342; EC 2.7.7.7]
polC_1 (SA104470976_01036): DNA polymerase III subunit epsilon [K02342; EC 2.7.7.7]
polC_2 (SA104470976_02431): DNA polymerase III subunit epsilon [K02342; EC 2.7.7.7]
holC (SA104470976_00320): DNA polymerase III subunit chi [K02339; EC 2.7.7.7]
holD (SA104470976_02069): DNA polymerase III subunit psi [K02344; EC 2.7.7.7]
priA (SA104470976_00157): primosome assembly protein PriA [K04066; EC 5.6.2.4]
priB (SA104470976_02350): primosomal replication protein N [K02686]
priC (SA104470976_01570): primosomal replication protein N'' [K04067]

The pathway described above: Homologous recombination - Vibrio paracholerae
KEGG pathway vpl03440
Class: Genetic Information Processing > Replication and repair
